Lysine biosynthesis in Zymoseptoria brevis
Subsystem of Zymoseptoria_brevis_gca_000966595.ASM96659v1-M-810.5470989025437 (icakin/zt-temperature-prothioconazole), a genome-scale metabolic model of Zymoseptoria brevis. It holds 4 reactions and 4 genes.
The model file names no subsystems; reactions are grouped by the subsystem or pathway that their identifiers have in BiGG, VMH, KEGG or MetaCyc, so a group may be only a fragment of its pathway.

- L-2-aminoadipate 6-semialdehyde + L-glutamate + H+ + NADPH(4-) -> H2O + NADP(3-) + L-saccharopinate in the cytosol. N6-(L-1.3-Dicarboxypropyl)-L-lysine:NADP+ oxidoreductase (1.5.1.10), encoded by KJX99598.
- H2O + NAD(1-) + L-saccharopinate -> 2-oxoglutarate + H+ + L-lysinium + NADH(2-) in the cytosol. N6-(L-1.3-Dicarboxypropyl)-L-lysine:NAD+ oxidoreductase (L-lysine-forming) (1.5.1.7), encoded by KJY01975.
- acetyl-CoA(4-) + 2-oxoglutarate + H2O -> coenzyme A(4-) + H+ + (2R)-homocitrate(3-) in the cytosol. acetyl-CoA:2-oxoglutarate C-acetyltransferase (thioester-hydrolysing. carboxymethyl forming) (2.3.3.14), encoded by KJX97618.
- 2-oxoadipate(2-) + L-glutamate <-> L-2-aminoadipate(1-) + 2-oxoglutarate in the cytosol. L-2-aminoadipate:2-oxoglutarate aminotransferase (2.6.1.39), encoded by KJX93564.

Genes: KJX99598, KJY01975, KJX97618, KJX93564